KBase model GCF_000009705.1: Reactions with no subsystem (part 1 of 2)
Organism: Nostoc sp. PCC 7120 = FACHB-418
210 reactions and 203 genes.

1. FACOAL160(ISO) (rxn05250_c0), EC 6.2.1.3
   ATP + CoA + fa6 → PPi + AMP + fa6coa  (cytosol)
   Genes: PCC7120DELTA_RS15000 and PCC7120DELTA_RS15170 and PCC7120DELTA_RS15005 and PCC7120DELTA_RS21995 and PCC7120DELTA_RS19740

2. isohexadecanoyl-1-acylglycerol-3-phosphate O-acyltransferase (rxn10219_c0), EC 2.3.1.51
   fa6coa + 1-isohexadecanoyl-sn-glycerol 3-phosphate → CoA + H+ + 1,2-diisohexadecanoyl-sn-glycerol 3-phosphate  (cytosol)
   Genes: PCC7120DELTA_RS03180

3. isohexadecanoyl-phosphatidate cytidylyltransferase (rxn10225_c0), EC 2.7.7.41
   CTP + 1,2-diisohexadecanoyl-sn-glycerol 3-phosphate ⇌ PPi + H+ + CDP-1,2-diisohexadecanoylglycerol  (cytosol)
   Genes: PCC7120DELTA_RS21080

4. isohexadecanoyl-CDPdiacylglycerol:sn-glycerol-3-phosphate 3-phosphatidyltransferase (rxn10264_c0), EC 2.7.8.5
   Glycerol-3-phosphate + CDP-1,2-diisohexadecanoylglycerol ⇌ CMP + Diisohexadecanoylphosphatidylglycerophosphate  (cytosol)
   Genes: PCC7120DELTA_RS22025

5. isohexadecanoyl-Diacylglycerol kinase (rxn10258_c0), EC 2.7.1.107
   ATP + 1,2-Diisohexadecanoyl-sn-glycerol ⇌ ADP + 1,2-diisohexadecanoyl-sn-glycerol 3-phosphate  (cytosol)
   Genes: PCC7120DELTA_RS03320

6. isohexadecanoyl-glycerol-3-phosphate O-acyltransferase (rxn10210_c0), EC 2.3.1.15
   Glycerol-3-phosphate + fa6coa → CoA + 1-isohexadecanoyl-sn-glycerol 3-phosphate  (cytosol)
   Genes: PCC7120DELTA_RS04395 and PCC7120DELTA_RS03165

7. 14-methyl-pentadecanoyl-ACP:[acyl-carrier-protein] transferase (rxn05456_c0), EC 2.3.1.0
   CoA + 2 H+ + 14-methyl-pentadecanoyl-ACP ⇌ fa6coa + ACP  (cytosol)
   Genes: PCC7120DELTA_RS03175

8. [Acyl-carrier-protein] acetyltransferase (rxn05457_c0)
   CoA + Myristoyl-ACP ⇌ Myristoyl-CoA + ACP  (cytosol)
   Genes: PCC7120DELTA_RS03175

9. myristoyl-glycerol-3-phosphate O-acyltransferase (rxn10203_c0), EC 2.3.1.15
   Glycerol-3-phosphate + Myristoyl-CoA → CoA + 1-tetradecanoyl-sn-glycerol 3-phosphate  (cytosol)
   Genes: PCC7120DELTA_RS04395 and PCC7120DELTA_RS03165

10. myristoyl-1-acylglycerol-3-phosphate O-acyltransferase (rxn10212_c0), EC 2.3.1.51
   H+ + Myristoyl-CoA + 1-tetradecanoyl-sn-glycerol 3-phosphate → CoA + 1,2-ditetradecanoyl-sn-glycerol 3-phosphate  (cytosol)
   Genes: PCC7120DELTA_RS03180

11. stearyl-ACP:[acyl-carrier-protein] transferase (rxn05459_c0), EC 2.3.1.3
   CoA + H+ + Octodecanoyl-ACP ⇌ strcoa + ACP  (cytosol)
   Genes: PCC7120DELTA_RS03175

12. stearoyl-1-acylglycerol-3-phosphate O-acyltransferase (rxn10213_c0), EC 2.3.1.51
   H+ + strcoa + 1-octadecanoyl-sn-glycerol 3-phosphate → CoA + 1,2-dioctadecanoyl-sn-glycerol 3-phosphate  (cytosol)
   Genes: PCC7120DELTA_RS03180

13. 13-methyl-tetra-decanoyl-ACP:[acyl-carrier-protein] transferase (rxn05453_c0), EC 2.3.1.0
   CoA + 2 H+ + 13-methyl-tetra-decanoyl-ACP ⇌ fa3coa + ACP  (cytosol)
   Genes: PCC7120DELTA_RS03175

14. isopentadecanoyl-glycerol-3-phosphate O-acyltransferase (rxn10208_c0), EC 2.3.1.15
   Glycerol-3-phosphate + fa3coa → CoA + 1-isopentadecanoyl-sn-glycerol 3-phosphate  (cytosol)
   Genes: PCC7120DELTA_RS04395 and PCC7120DELTA_RS03165

15. isopentadecanoyl-1-acylglycerol-3-phosphate O-acyltransferase (rxn10217_c0), EC 2.3.1.51
   fa3coa + 1-isopentadecanoyl-sn-glycerol 3-phosphate → CoA + H+ + 1,2-diisopentadecanoyl-sn-glycerol 3-phosphate  (cytosol)
   Genes: PCC7120DELTA_RS03180

16. isopentadecanoyl-Diacylglycerol kinase (rxn10256_c0), EC 2.7.1.107
   ATP + 1,2-Diisopentadecanoyl-sn-glycerol ⇌ ADP + 1,2-diisopentadecanoyl-sn-glycerol 3-phosphate  (cytosol)
   Genes: PCC7120DELTA_RS03320

17. isopentadecanoyl-phosphatidate cytidylyltransferase (rxn10223_c0), EC 2.7.7.41
   CTP + 1,2-diisopentadecanoyl-sn-glycerol 3-phosphate ⇌ PPi + H+ + CDP-1,2-diisopentadecanoylglycerol  (cytosol)
   Genes: PCC7120DELTA_RS21080

18. isopentadecanoyl-CDPdiacylglycerol:sn-glycerol-3-phosphate 3-phosphatidyltransferase (rxn10262_c0), EC 2.7.8.5
   Glycerol-3-phosphate + CDP-1,2-diisopentadecanoylglycerol ⇌ CMP + Diisopentadecanoylphosphatidylglycerophosphate  (cytosol)
   Genes: PCC7120DELTA_RS22025

19. 2-methylbutanoyl-CoA:[acyl-carrier-protein] transferase (rxn05358_c0), EC 2.3.1.0
   2-Methylbutyryl-CoA + ACP ⇌ CoA + H+ + 2-methylbutyryl-ACP  (cytosol)
   Genes: PCC7120DELTA_RS03175

20. 4-methyl-3-oxo-hexanoyl-ACP:malonyl-[acyl-carrier-protein] C-acyltransferase (decarboxylating) (rxn05359_c0), EC 2.3.1.0
   Malonyl-acyl-carrierprotein- + 2-methylbutyryl-ACP → CO2 + ACP + 4-methyl-3-oxo-hexanoyl-ACP  (cytosol)
   Genes: PCC7120DELTA_RS23125 and PCC7120DELTA_RS03170 and PCC7120DELTA_RS18455 and PCC7120DELTA_RS26750

21. 2-methylpropionyl-CoA:[acyl-carrier-protein] transferase (rxn05408_c0), EC 2.3.1.0
   Isobutyryl-CoA + ACP ⇌ CoA + H+ + isobutyryl-ACP  (cytosol)
   Genes: PCC7120DELTA_RS03175

22. 2-methylpropionyl-ACP:malonyl-[acyl-carrier-protein] C-acyltransferase (decarboxylating) (rxn05409_c0), EC 2.3.1.0
   Malonyl-acyl-carrierprotein- + isobutyryl-ACP → CO2 + ACP + 4-methyl-3-oxo-pentanoyl-ACP  (cytosol)
   Genes: PCC7120DELTA_RS23125 and PCC7120DELTA_RS03170 and PCC7120DELTA_RS18455 and PCC7120DELTA_RS26750

23. 14-methyl-hexa-decanoyl-ACP:[acyl-carrier-protein] transferase (rxn05452_c0), EC 2.3.1.0
   CoA + 2 H+ + 14-methyl-hexa-decanoyl-ACP ⇌ fa12coa + ACP  (cytosol)
   Genes: PCC7120DELTA_RS03175

24. anteisoheptadecanoyl-1-acylglycerol-3-phosphate O-acyltransferase (rxn10215_c0), EC 2.3.1.51
   fa12coa + 1-anteisoheptadecanoyl-sn-glycerol 3-phosphate → CoA + H+ + 1,2-dianteisoheptadecanoyl-sn-glycerol 3-phosphate  (cytosol)
   Genes: PCC7120DELTA_RS03180

25. anteisoheptadecanoyl-Diacylglycerol kinase (rxn10254_c0), EC 2.7.1.107
   ATP + 1,2-Dianteisoheptadecanoyl-sn-glycerol ⇌ ADP + 1,2-dianteisoheptadecanoyl-sn-glycerol 3-phosphate  (cytosol)
   Genes: PCC7120DELTA_RS03320

26. anteisoheptadecanoyl-phosphatidate cytidylyltransferase (rxn10221_c0), EC 2.7.7.41
   CTP + 1,2-dianteisoheptadecanoyl-sn-glycerol 3-phosphate ⇌ PPi + H+ + CDP-1,2-dianteisoheptadecanoylglycerol  (cytosol)
   Genes: PCC7120DELTA_RS21080

27. anteisoheptadecanoyl-CDPdiacylglycerol:sn-glycerol-3-phosphate 3-phosphatidyltransferase (rxn10260_c0), EC 2.7.8.5
   Glycerol-3-phosphate + CDP-1,2-dianteisoheptadecanoylglycerol ⇌ CMP + Dianteisoheptadecanoylphosphatidylglycerophosphate  (cytosol)
   Genes: PCC7120DELTA_RS22025

28. anteisoheptadecanoyl-Phosphatidylglycerophosphate phosphohydrolase (rxn10266_c0), EC 3.1.3.27
   H2O + Dianteisoheptadecanoylphosphatidylglycerophosphate → Phosphate + H+ + Dianteisoheptadecanoylphosphatidylglycerol  (cytosol)

29. anteisoheptadecanoyl-cardiolipin synthase (rxn10338_c0)
   2 Dianteisoheptadecanoylphosphatidylglycerol ⇌ Glycerol + Anteisoheptadecanoylcardiolipin (B. subtilis)  (cytosol)
   Genes: PCC7120DELTA_RS22835

30. stearoyl-cardiolipin synthase (rxn10336_c0)
   2 Phosphatidylglycerol dioctadecanoyl ⇌ Glycerol + Stearoylcardiolipin (B. subtilis)  (cytosol)
   Genes: PCC7120DELTA_RS22835

31. isoheptadecanoyl-cardiolipin synthase (rxn10337_c0)
   2 Diisoheptadecanoylphosphatidylglycerol ⇌ Glycerol + Isoheptadecanoylcardiolipin (B. subtilis)  (cytosol)
   Genes: PCC7120DELTA_RS22835

32. myristoyl-cardiolipin synthase (rxn10335_c0)
   2 Phosphatidylglycerol ditetradecanoyl ⇌ Glycerol + Myristoylcardiolipin (B. subtilis)  (cytosol)
   Genes: PCC7120DELTA_RS22835

33. isohexadecanoyl-cardiolipin synthase (rxn10342_c0)
   2 Diisohexadecanoylphosphatidylglycerol ⇌ Glycerol + Isohexadecanoylcardiolipin (B. subtilis)  (cytosol)
   Genes: PCC7120DELTA_RS22835

34. isopentadecanoyl-cardiolipin synthase (rxn10340_c0)
   2 Diisopentadecanoylphosphatidylglycerol ⇌ Glycerol + Isopentadecanoylcardiolipin (B. subtilis)  (cytosol)
   Genes: PCC7120DELTA_RS22835

35. palmitoyl-cardiolipin synthase (rxn10334_c0)
   2 Phosphatidylglycerol dihexadecanoyl ⇌ Glycerol + Palmitoylcardiolipin (B. subtilis)  (cytosol)
   Genes: PCC7120DELTA_RS22835

36. isotetradecanoyl-cardiolipin synthase (rxn10339_c0)
   2 Diisotetradecanoylphosphatidylglycerol ⇌ Glycerol + Isotetradecanoylcardiolipin (B. subtilis)  (cytosol)
   Genes: PCC7120DELTA_RS22835

37. anteisopentadecanoyl-cardiolipin synthase (rxn10341_c0)
   2 Dianteisopentadecanoylphosphatidylglycerol ⇌ Glycerol + Anteisopentadecanoylcardiolipin (B. subtilis)  (cytosol)
   Genes: PCC7120DELTA_RS22835

38. GramNegativeBiomass auto biomass (bio1_biomass)
   35.5403 H2O + 40.1102 ATP + 0.00309647 NAD + 0.00309647 NADP + 0.00309647 CoA + 0.00309647 FAD + 0.00309647 Pyridoxal phosphate + 0.00309647 S-Adenosyl-L-methionine + 0.219088 L-Glutamate + 0.00309647 Heme + 0.00309647 Mn2+ + 0.50987 Glycine + 0.00309647 Zn2+ + 0.427934 L-Alanine + 0.135407 GTP + 0.285438 L-Lysine + 0.200831 L-Aspartate + 0.00309647 GSH + 0.00309647 Sulfate + 0.246697 L-Arginine + 0.0841036 CTP + 0.219088 L-Glutamine + 0.179456 L-Serine + 0.00309647 TPP + 0.00309647 Cu2+ + 0.127801 L-Methionine + 0.0908319 UTP + 0.00309647 Ca2+ + 0.0472019 L-Tryptophan + 0.154519 L-Phenylalanine + 0.120677 L-Tyrosine + 0.0761465 L-Cysteine + 0.00309647 Tetrahydrofolate + 0.00309647 Cl- + 0.375389 L-Leucine + 0.01881 dATP + 0.00309647 Putrescine + 0.0792636 L-Histidine + 0.184355 L-Proline + 0.200831 L-Asparagine + 0.00309647 Co2+ + 0.352233 L-Valine + 0.211073 L-Threonine + 0.00309647 Calomide + 0.00309647 10-Formyltetrahydrofolate + 0.00309647 K+ + 0.00309647 Riboflavin + 0.0132343 dGTP + 0.00309647 Mg + 0.00309647 Spermidine + 0.241799 L-Isoleucine + 0.00309647 5-Methyltetrahydrofolate + 0.0132343 dCTP + 0.01881 TTP + 0.00309647 Siroheme + 0.0250106 Bactoprenyl diphosphate + 0.00309647 Fe2+ + 0.00309647 fe3 + 0.00309647 ACP + 0.00309647 2-Demethylmenaquinone 8 + 0.0250106 core oligosaccharide lipid A + 0.00309647 Menaquinone 8 + 0.010648 phosphatidylethanolamine dioctadecanoyl + 0.010648 Phosphatidylglycerol dioctadecanoyl + 0.00309647 Ubiquinone-8 + 0.0250106 Peptidoglycan polymer (n subunits) + 0.010648 Diisoheptadecanoylphosphatidylethanolamine + 0.010648 Dianteisoheptadecanoylphosphatidylethanolamine + 0.010648 Diisoheptadecanoylphosphatidylglycerol + 0.010648 Dianteisoheptadecanoylphosphatidylglycerol + 0.010648 Stearoylcardiolipin (B. subtilis) + 0.010648 Isoheptadecanoylcardiolipin (B. subtilis) + 0.010648 Anteisoheptadecanoylcardiolipin (B. subtilis) + Protein biosynthesis + DNA replication + RNA transcription → 40 ADP + 39.9969 Phosphate + 0.484607 PPi + 40 H+ + 0.00309647 Dimethylbenzimidazole + 0.00309647 Cobinamide + Biomass + 0.00309647 apo-ACP + 0.0250106 Peptidoglycan polymer (n-1 subunits)  (cytosol)

39. Peptidoglycan subunit synthesis (rxn10199_c0)
   Undecaprenyl-diphospho-N-acetylmuramoyl--N-acetylglucosamine-L-ala-D-glu-meso-2-6-diaminopimeloyl-D-ala-D-ala + Peptidoglycan polymer (n-1 subunits) ⇌ Bactoprenyl diphosphate + Peptidoglycan polymer (n subunits)  (cytosol)
   Genes: PCC7120DELTA_RS24535 and PCC7120DELTA_RS16520 and PCC7120DELTA_RS27060 and PCC7120DELTA_RS28165 and PCC7120DELTA_RS28175 and PCC7120DELTA_RS16665

40. anteisoheptadecanoyl-CDPdiacylglycerol-serine O-phosphatidyltransferase (rxn10227_c0), EC 2.7.8.8
   L-Serine + CDP-1,2-dianteisoheptadecanoylglycerol → CMP + 2 H+ + Dianteisoheptadecanoylphosphatidylserine  (cytosol)

41. anteisoheptadecanoyl-phosphatidylserine decarboxylase (rxn10233_c0), EC 4.1.1.65
   2 H+ + Dianteisoheptadecanoylphosphatidylserine → CO2 + Dianteisoheptadecanoylphosphatidylethanolamine  (cytosol)

42. anteisoheptadecanoyl-glycerol-3-phosphate O-acyltransferase (rxn10206_c0), EC 2.3.1.15
   Glycerol-3-phosphate + fa12coa → CoA + 1-anteisoheptadecanoyl-sn-glycerol 3-phosphate  (cytosol)
   Genes: PCC7120DELTA_RS04395 and PCC7120DELTA_RS03165

43. 12-methyl-tetra-decanoyl-ACP:[acyl-carrier-protein] transferase (rxn05451_c0), EC 2.3.1.0
   CoA + 2 H+ + 12-methyl-tetra-decanoyl-ACP ⇌ fa4coa + ACP  (cytosol)
   Genes: PCC7120DELTA_RS03175

44. anteisopentadecanoyl-glycerol-3-phosphate O-acyltransferase (rxn10209_c0), EC 2.3.1.15
   Glycerol-3-phosphate + fa4coa → CoA + 1-anteisopentadecanoyl-sn-glycerol 3-phosphate  (cytosol)
   Genes: PCC7120DELTA_RS04395 and PCC7120DELTA_RS03165

45. anteisopentadecanoyl-1-acylglycerol-3-phosphate O-acyltransferase (rxn10218_c0), EC 2.3.1.51
   fa4coa + 1-anteisopentadecanoyl-sn-glycerol 3-phosphate → CoA + H+ + 1,2-dianteisopentadecanoyl-sn-glycerol 3-phosphate  (cytosol)
   Genes: PCC7120DELTA_RS03180

46. anteisopentadecanoyl-phosphatidate cytidylyltransferase (rxn10224_c0), EC 2.7.7.41
   CTP + 1,2-dianteisopentadecanoyl-sn-glycerol 3-phosphate ⇌ PPi + H+ + CDP-1,2-dianteisopentadecanoylglycerol  (cytosol)
   Genes: PCC7120DELTA_RS21080

47. anteisopentadecanoyl-CDPdiacylglycerol:sn-glycerol-3-phosphate 3-phosphatidyltransferase (rxn10263_c0), EC 2.7.8.5
   Glycerol-3-phosphate + CDP-1,2-dianteisopentadecanoylglycerol ⇌ CMP + Dianteisopentadecanoylphosphatidylglycerophosphate  (cytosol)
   Genes: PCC7120DELTA_RS22025

48. anteisopentadecanoyl-Diacylglycerol kinase (rxn10257_c0), EC 2.7.1.107
   ATP + 1,2-Dianteisopentadecanoyl-sn-glycerol ⇌ ADP + 1,2-dianteisopentadecanoyl-sn-glycerol 3-phosphate  (cytosol)
   Genes: PCC7120DELTA_RS03320

49. 12-methyl-tridecanoyl-ACP:[acyl-carrier-protein] transferase (rxn05455_c0), EC 2.3.1.0
   CoA + 2 H+ + 12-methyl-tridecanoyl-ACP ⇌ fa1coa + ACP  (cytosol)
   Genes: PCC7120DELTA_RS03175

50. isotetradecanoyl-1-acylglycerol-3-phosphate O-acyltransferase (rxn10216_c0), EC 2.3.1.51
   fa1coa + 1-isotetradecanoyl-sn-glycerol 3-phosphate → CoA + H+ + 1,2-diisotetradecanoyl-sn-glycerol 3-phosphate  (cytosol)
   Genes: PCC7120DELTA_RS03180

51. isotetradecanoyl-phosphatidate cytidylyltransferase (rxn10222_c0), EC 2.7.7.41
   CTP + 1,2-diisotetradecanoyl-sn-glycerol 3-phosphate ⇌ PPi + H+ + CDP-1,2-diisotetradecanoylglycerol  (cytosol)
   Genes: PCC7120DELTA_RS21080

52. isotetradecanoyl-CDPdiacylglycerol:sn-glycerol-3-phosphate 3-phosphatidyltransferase (rxn10261_c0), EC 2.7.8.5
   Glycerol-3-phosphate + CDP-1,2-diisotetradecanoylglycerol ⇌ CMP + Diisotetradecanoylphosphatidylglycerophosphate  (cytosol)
   Genes: PCC7120DELTA_RS22025

53. isotetradecanoyl-Diacylglycerol kinase (rxn10255_c0), EC 2.7.1.107
   ATP + 1,2-Diisotetradecanoyl-sn-glycerol ⇌ ADP + 1,2-diisotetradecanoyl-sn-glycerol 3-phosphate  (cytosol)
   Genes: PCC7120DELTA_RS03320

54. isotetradecanoyl-glycerol-3-phosphate O-acyltransferase (rxn10207_c0), EC 2.3.1.15
   Glycerol-3-phosphate + fa1coa → CoA + 1-isotetradecanoyl-sn-glycerol 3-phosphate  (cytosol)
   Genes: PCC7120DELTA_RS04395 and PCC7120DELTA_RS03165

55. 15-methyl-hexa-decanoyl-ACP:[acyl-carrier-protein] transferase (rxn05454_c0), EC 2.3.1.0
   CoA + 2 H+ + 15-methyl-hexa-decanoyl-ACP ⇌ fa11coa + ACP  (cytosol)
   Genes: PCC7120DELTA_RS03175

56. isoheptadecanoyl-glycerol-3-phosphate O-acyltransferase (rxn10205_c0), EC 2.3.1.15
   Glycerol-3-phosphate + fa11coa → CoA + 1-isoheptadecanoyl-sn-glycerol 3-phosphate  (cytosol)
   Genes: PCC7120DELTA_RS04395 and PCC7120DELTA_RS03165

57. isoheptadecanoyl-1-acylglycerol-3-phosphate O-acyltransferase (rxn10214_c0), EC 2.3.1.51
   fa11coa + 1-isoheptadecanoyl-sn-glycerol 3-phosphate → CoA + H+ + 1,2-diisoheptadecanoyl-sn-glycerol 3-phosphate  (cytosol)
   Genes: PCC7120DELTA_RS03180

58. isoheptadecanoyl-Diacylglycerol kinase (rxn10253_c0), EC 2.7.1.107
   ATP + 1,2-Diisoheptadecanoyl-sn-glycerol ⇌ ADP + 1,2-diisoheptadecanoyl-sn-glycerol 3-phosphate  (cytosol)
   Genes: PCC7120DELTA_RS03320

59. isoheptadecanoyl-phosphatidate cytidylyltransferase (rxn10220_c0), EC 2.7.7.41
   CTP + 1,2-diisoheptadecanoyl-sn-glycerol 3-phosphate ⇌ PPi + H+ + CDP-1,2-diisoheptadecanoylglycerol  (cytosol)
   Genes: PCC7120DELTA_RS21080

60. isoheptadecanoyl-CDPdiacylglycerol:sn-glycerol-3-phosphate 3-phosphatidyltransferase (rxn10259_c0), EC 2.7.8.5
   Glycerol-3-phosphate + CDP-1,2-diisoheptadecanoylglycerol ⇌ CMP + Diisoheptadecanoylphosphatidylglycerophosphate  (cytosol)
   Genes: PCC7120DELTA_RS22025

61. isoheptadecanoyl-Phosphatidylglycerophosphate phosphohydrolase (rxn10265_c0), EC 3.1.3.27
   H2O + Diisoheptadecanoylphosphatidylglycerophosphate → Phosphate + H+ + Diisoheptadecanoylphosphatidylglycerol  (cytosol)

62. isoheptadecanoyl-CDPdiacylglycerol-serine O-phosphatidyltransferase (rxn10226_c0), EC 2.7.8.8
   L-Serine + CDP-1,2-diisoheptadecanoylglycerol → CMP + 2 H+ + Diisoheptadecanoylphosphatidylserine  (cytosol)

63. isoheptadecanoyl-phosphatidylserine decarboxylase (rxn10232_c0), EC 4.1.1.65
   2 H+ + Diisoheptadecanoylphosphatidylserine → CO2 + Diisoheptadecanoylphosphatidylethanolamine  (cytosol)

64. 3-methylbutanoyl-CoA:[acyl-carrier-protein] transferase (rxn05383_c0), EC 2.3.1.0
   Isovaleryl-CoA + ACP ⇌ CoA + H+ + isovaleryl-ACP  (cytosol)
   Genes: PCC7120DELTA_RS03175

65. 3-methylbutanoyl-ACP:malonyl-[acyl-carrier-protein] C-acyltransferase (decarboxylating) (rxn05384_c0), EC 2.3.1.0
   Malonyl-acyl-carrierprotein- + isovaleryl-ACP → CO2 + ACP + 5-methyl-3-oxo-hexanoyl-ACP  (cytosol)
   Genes: PCC7120DELTA_RS23125 and PCC7120DELTA_RS03170 and PCC7120DELTA_RS18455 and PCC7120DELTA_RS26750

66. 5-methyl-3-oxo-hexanoyl-ACP:NADP+ oxidoreductase (rxn05385_c0), EC 1.1.1.0
   NADPH + H+ + 5-methyl-3-oxo-hexanoyl-ACP ⇌ NADP + 5-methyl-3-hydroxy-hexanoyl-ACP  (cytosol)
   Genes: PCC7120DELTA_RS23935 and PCC7120DELTA_RS11260 and PCC7120DELTA_RS18025 and PCC7120DELTA_RS06700

67. 5-methyl-3-hydroxy-hexanoyl-ACP hydro-lyase (rxn05386_c0), EC 4.2.1.0
   5-methyl-3-hydroxy-hexanoyl-ACP → H2O + 5-methyl-trans-hex-2-enoyl-ACP  (cytosol)

68. 5-methyl-trans-hex-2-enoyl-ACP:NAD+ oxidoreductase (A-specific) (rxn05439_c0), EC 1.3.1.0
   NADH + H+ + 5-methyl-trans-hex-2-enoyl-ACP → NAD + 5-methyl-hexanoyl-ACP  (cytosol)
   Genes: PCC7120DELTA_RS23630

69. 5-methyl-hexanoyl-ACP:malonyl-[acyl-carrier-protein] C-acyltransferase (decarboxylating) (rxn05388_c0), EC 2.3.1.0
   Malonyl-acyl-carrierprotein- + 5-methyl-hexanoyl-ACP → CO2 + ACP + 7-methyl-3-oxo-octanoyl-ACP  (cytosol)
   Genes: PCC7120DELTA_RS23125 and PCC7120DELTA_RS03170 and PCC7120DELTA_RS18455 and PCC7120DELTA_RS26750

70. 7-methyl-3-oxo-octanoyl-ACP:NADP+ oxidoreductase (rxn05389_c0), EC 1.1.1.0
   NADPH + H+ + 7-methyl-3-oxo-octanoyl-ACP ⇌ NADP + 7-methyl-3-hydroxy-octanoyl-ACP  (cytosol)
   Genes: PCC7120DELTA_RS23935 and PCC7120DELTA_RS11260 and PCC7120DELTA_RS18025 and PCC7120DELTA_RS06700

71. 7-methyl-3-hydroxy-octanoyl-ACP hydro-lyase (rxn05390_c0), EC 4.2.1.0
   7-methyl-3-hydroxy-octanoyl-ACP → H2O + 7-methyl-trans-oct-2-enoyl-ACP  (cytosol)

72. 7-methyl-trans-oct-2-enoyl-ACP:NAD+ oxidoreductase (A-specific) (rxn05440_c0), EC 1.3.1.0
   NADH + H+ + 7-methyl-trans-oct-2-enoyl-ACP → NAD + 7-methyl-octanoyl-ACP  (cytosol)
   Genes: PCC7120DELTA_RS23630

73. 7-methyl-octanoyl-ACP:malonyl-[acyl-carrier-protein] C-acyltransferase (decarboxylating) (rxn05392_c0), EC 2.3.1.0
   Malonyl-acyl-carrierprotein- + 7-methyl-octanoyl-ACP → CO2 + ACP + 9-methyl-3-oxo-decanoyl-ACP  (cytosol)
   Genes: PCC7120DELTA_RS23125 and PCC7120DELTA_RS03170 and PCC7120DELTA_RS18455 and PCC7120DELTA_RS26750

74. 9-methyl-3-oxo-decanoyl-ACP:NADP+ oxidoreductase (rxn05393_c0), EC 1.1.1.0
   NADPH + H+ + 9-methyl-3-oxo-decanoyl-ACP ⇌ NADP + 9-methyl-3-hydroxy-decanoyl-ACP  (cytosol)
   Genes: PCC7120DELTA_RS23935 and PCC7120DELTA_RS11260 and PCC7120DELTA_RS18025 and PCC7120DELTA_RS06700

75. 9-methyl-3-hydroxy-decanoyl-ACP hydro-lyase (rxn05394_c0), EC 4.2.1.0
   9-methyl-3-hydroxy-decanoyl-ACP → H2O + 9-methyl-trans-dec-2-enoyl-ACP  (cytosol)

76. 9-methyl-trans-dec-2-enoyl-ACP:NAD+ oxidoreductase (A-specific) (rxn05441_c0), EC 1.3.1.0
   NADH + H+ + 9-methyl-trans-dec-2-enoyl-ACP → NAD + 9-methyl-decanoyl-ACP  (cytosol)
   Genes: PCC7120DELTA_RS23630

77. 9-methyl-decanoyl-ACP:malonyl-[acyl-carrier-protein] C-acyltransferase (decarboxylating) (rxn05396_c0), EC 2.3.1.0
   Malonyl-acyl-carrierprotein- + 9-methyl-decanoyl-ACP → CO2 + ACP + 11-methyl-3-oxo-dodecanoyl-ACP  (cytosol)
   Genes: PCC7120DELTA_RS23125 and PCC7120DELTA_RS03170 and PCC7120DELTA_RS18455 and PCC7120DELTA_RS26750

78. 11-methyl-3-oxo-dodecanoyl-ACP:NADP+ oxidoreductase (rxn05397_c0), EC 1.1.1.0
   NADPH + H+ + 11-methyl-3-oxo-dodecanoyl-ACP ⇌ NADP + 11-methyl-3-hydroxy-dodecanoyl-ACP  (cytosol)
   Genes: PCC7120DELTA_RS23935 and PCC7120DELTA_RS11260 and PCC7120DELTA_RS18025 and PCC7120DELTA_RS06700

79. 11-methyl-3-hydroxy-dodecanoyl-ACP hydro-lyase (rxn05398_c0), EC 4.2.1.0
   11-methyl-3-hydroxy-dodecanoyl-ACP → H2O + 11-methyl-trans-dodec-2-enoyl-ACP  (cytosol)

80. 11-methyl-trans-dodec-2-enoyl-ACP:NAD+ oxidoreductase (A-specific) (rxn05442_c0), EC 1.3.1.0
   NADH + H+ + 11-methyl-trans-dodec-2-enoyl-ACP → NAD + 11-methyl-dodecanoyl-ACP  (cytosol)
   Genes: PCC7120DELTA_RS23630

81. 11-methyl-dodecanoyl-ACP:malonyl-[acyl-carrier-protein] C-acyltransferase (decarboxylating) (rxn05400_c0), EC 2.3.1.0
   Malonyl-acyl-carrierprotein- + 11-methyl-dodecanoyl-ACP → CO2 + ACP + 13-methyl-3-oxo-tetra-decanoyl-ACP  (cytosol)
   Genes: PCC7120DELTA_RS23125 and PCC7120DELTA_RS03170 and PCC7120DELTA_RS18455 and PCC7120DELTA_RS26750

82. 13-methyl-3-oxo-tetra-decanoyl-ACP:NADP+ oxidoreductase (rxn05401_c0), EC 1.1.1.0
   NADPH + H+ + 13-methyl-3-oxo-tetra-decanoyl-ACP ⇌ NADP + 13-methyl-3-hydroxy-tetra-decanoyl-ACP  (cytosol)
   Genes: PCC7120DELTA_RS06700 and PCC7120DELTA_RS23935 and PCC7120DELTA_RS11260 and PCC7120DELTA_RS18025

83. 13-methyl-3-hydroxy-tetra-decanoyl-ACP hydro-lyase (rxn05402_c0), EC 4.2.1.0
   13-methyl-3-hydroxy-tetra-decanoyl-ACP → H2O + 13-methyl-trans-tetra-dec-2-enoyl-ACP  (cytosol)

84. 13-methyl-trans-tetra-dec-2-enoyl-ACP:NAD+ oxidoreductase (A-specific) (rxn05443_c0), EC 1.3.1.0
   NADH + H+ + 13-methyl-trans-tetra-dec-2-enoyl-ACP → NAD + 13-methyl-tetra-decanoyl-ACP  (cytosol)
   Genes: PCC7120DELTA_RS23630

85. 13-methyl-tetra-decanoyl-ACP:malonyl-[acyl-carrier-protein] C-acyltransferase (decarboxylating) (rxn05404_c0), EC 2.3.1.0
   Malonyl-acyl-carrierprotein- + 13-methyl-tetra-decanoyl-ACP → CO2 + ACP + 15-methyl-3-oxo-hexa-decanoyl-ACP  (cytosol)
   Genes: PCC7120DELTA_RS23125 and PCC7120DELTA_RS03170 and PCC7120DELTA_RS18455 and PCC7120DELTA_RS26750

86. 15-methyl-3-oxo-hexa-decanoyl-ACP:NADP+ oxidoreductase (rxn05405_c0), EC 1.1.1.0
   NADPH + H+ + 15-methyl-3-oxo-hexa-decanoyl-ACP ⇌ NADP + 15-methyl-3-hydroxy-hexa-decanoyl-ACP  (cytosol)
   Genes: PCC7120DELTA_RS06700 and PCC7120DELTA_RS23935 and PCC7120DELTA_RS11260 and PCC7120DELTA_RS18025

87. 15-methyl-3-hydroxy-hexa-decanoyl-ACP hydro-lyase (rxn05406_c0), EC 4.2.1.0
   15-methyl-3-hydroxy-hexa-decanoyl-ACP → H2O + 15-methyl-trans-hexa-dec-2-enoyl-ACP  (cytosol)

88. 15-methyl-trans-hexa-dec-2-enoyl-ACP:NAD+ oxidoreductase (A-specific) (rxn05444_c0), EC 1.3.1.0
   NADH + H+ + 15-methyl-trans-hexa-dec-2-enoyl-ACP → NAD + 15-methyl-hexa-decanoyl-ACP  (cytosol)
   Genes: PCC7120DELTA_RS23630

89. 4-methyl-3-oxo-pentanoyl-ACP:NADP+ oxidoreductase (rxn05410_c0), EC 1.1.1.0
   NADPH + H+ + 4-methyl-3-oxo-pentanoyl-ACP ⇌ NADP + 4-methyl-3-hydroxy-pentanoyl-ACP  (cytosol)
   Genes: PCC7120DELTA_RS06700 and PCC7120DELTA_RS23935 and PCC7120DELTA_RS11260 and PCC7120DELTA_RS18025

90. 4-methyl-3-oxo-hexanoyl-ACP:NADP+ oxidoreductase (rxn05360_c0), EC 1.1.1.0
   NADPH + H+ + 4-methyl-3-oxo-hexanoyl-ACP ⇌ NADP + 4-methyl-3-hydroxy-hexanoyl-ACP  (cytosol)
   Genes: PCC7120DELTA_RS06700 and PCC7120DELTA_RS23935 and PCC7120DELTA_RS11260 and PCC7120DELTA_RS18025

91. 4-methyl-3-hydroxy-hexanoyl-ACP hydro-lyase (rxn05361_c0), EC 4.2.1.0
   4-methyl-3-hydroxy-hexanoyl-ACP → H2O + 4-methyl-trans-hex-2-enoyl-ACP  (cytosol)

92. 4-methyl-trans-hex-2-enoyl-ACP:NAD+ oxidoreductase (A-specific) (rxn05433_c0), EC 1.3.1.0
   NADH + H+ + 4-methyl-trans-hex-2-enoyl-ACP → NAD + 4-methyl-hexanoyl-ACP  (cytosol)
   Genes: PCC7120DELTA_RS23630

93. 4-methyl-hexanoyl-ACP:malonyl-[acyl-carrier-protein] C-acyltransferase (decarboxylating) (rxn05363_c0), EC 2.3.1.0
   Malonyl-acyl-carrierprotein- + 4-methyl-hexanoyl-ACP → CO2 + ACP + 6-methyl-3-oxo-octanoyl-ACP  (cytosol)
   Genes: PCC7120DELTA_RS23125 and PCC7120DELTA_RS03170 and PCC7120DELTA_RS18455 and PCC7120DELTA_RS26750

94. 6-methyl-3-oxo-octanoyl-ACP:NADP+ oxidoreductase (rxn05364_c0), EC 1.1.1.0
   NADPH + H+ + 6-methyl-3-oxo-octanoyl-ACP ⇌ NADP + 6-methyl-3-hydroxy-octanoyl-ACP  (cytosol)
   Genes: PCC7120DELTA_RS06700 and PCC7120DELTA_RS23935 and PCC7120DELTA_RS11260 and PCC7120DELTA_RS18025

95. 6-methyl-3-hydroxy-octanoyl-ACP hydro-lyase (rxn05365_c0), EC 4.2.1.0
   6-methyl-3-hydroxy-octanoyl-ACP → H2O + 6-methyl-trans-oct-2-enoyl-ACP  (cytosol)

96. 6-methyl-trans-oct-2-enoyl-ACP:NAD+ oxidoreductase (A-specific) (rxn05434_c0), EC 1.3.1.0
   NADH + H+ + 6-methyl-trans-oct-2-enoyl-ACP → NAD + 6-methyl-octanoyl-ACP  (cytosol)
   Genes: PCC7120DELTA_RS23630

97. 6-methyl-octanoyl-ACP:malonyl-[acyl-carrier-protein] C-acyltransferase (decarboxylating) (rxn05367_c0), EC 2.3.1.0
   Malonyl-acyl-carrierprotein- + 6-methyl-octanoyl-ACP → CO2 + ACP + 8-methyl-3-oxo-decanoyl-ACP  (cytosol)
   Genes: PCC7120DELTA_RS23125 and PCC7120DELTA_RS03170 and PCC7120DELTA_RS18455 and PCC7120DELTA_RS26750

98. 8-methyl-3-oxo-decanoyl-ACP:NADP+ oxidoreductase (rxn05368_c0), EC 1.1.1.0
   NADPH + H+ + 8-methyl-3-oxo-decanoyl-ACP ⇌ NADP + 8-methyl-3-hydroxy-decanoyl-ACP  (cytosol)
   Genes: PCC7120DELTA_RS23935 and PCC7120DELTA_RS11260 and PCC7120DELTA_RS18025 and PCC7120DELTA_RS06700

99. 8-methyl-3-hydroxy-decanoyl-ACP hydro-lyase (rxn05369_c0), EC 4.2.1.0
   8-methyl-3-hydroxy-decanoyl-ACP → H2O + 8-methyl-trans-dec-2-enoyl-ACP  (cytosol)

100. 8-methyl-trans-dec-2-enoyl-ACP:NAD+ oxidoreductase (A-specific) (rxn05435_c0), EC 1.3.1.0
   NADH + H+ + 8-methyl-trans-dec-2-enoyl-ACP → NAD + 8-methyl-decanoyl-ACP  (cytosol)
   Genes: PCC7120DELTA_RS23630

101. 8-methyl-decanoyl-ACP:malonyl-[acyl-carrier-protein] C-acyltransferase (decarboxylating) (rxn05371_c0), EC 2.3.1.0
   Malonyl-acyl-carrierprotein- + 8-methyl-decanoyl-ACP → CO2 + ACP + 10-methyl-3-oxo-dodecanoyl-ACP  (cytosol)
   Genes: PCC7120DELTA_RS23125 and PCC7120DELTA_RS03170 and PCC7120DELTA_RS18455 and PCC7120DELTA_RS26750

102. 10-methyl-3-oxo-dodecanoyl-ACP:NADP+ oxidoreductase (rxn05372_c0), EC 1.1.1.0
   NADPH + H+ + 10-methyl-3-oxo-dodecanoyl-ACP ⇌ NADP + 10-methyl-3-hydroxy-dodecanoyl-ACP  (cytosol)
   Genes: PCC7120DELTA_RS23935 and PCC7120DELTA_RS11260 and PCC7120DELTA_RS18025 and PCC7120DELTA_RS06700

103. 10-methyl-3-hydroxy-dodecanoyl-ACP hydro-lyase (rxn05373_c0), EC 4.2.1.0
   10-methyl-3-hydroxy-dodecanoyl-ACP → H2O + 10-methyl-trans-dodec-2-enoyl-ACP  (cytosol)

104. 10-methyl-trans-dodec-2-enoyl-ACP:NAD+ oxidoreductase (A-specific) (rxn05436_c0), EC 1.3.1.0
   NADH + H+ + 10-methyl-trans-dodec-2-enoyl-ACP → NAD + 10-methyl-dodecanoyl-ACP  (cytosol)
   Genes: PCC7120DELTA_RS23630

105. 10-methyl-dodecanoyl-ACP:malonyl-[acyl-carrier-protein] C-acyltransferase (decarboxylating) (rxn05375_c0), EC 2.3.1.0
   Malonyl-acyl-carrierprotein- + 10-methyl-dodecanoyl-ACP → CO2 + ACP + 12-methyl-3-oxo-tetra-decanoyl-ACP  (cytosol)
   Genes: PCC7120DELTA_RS23125 and PCC7120DELTA_RS03170 and PCC7120DELTA_RS18455 and PCC7120DELTA_RS26750